One subsystem of AGORA2 Cutibacterium acnes HL037PA2, a genome-scale metabolic model of Cutibacterium acnes HL037PA2, version 2.01: 18 reactions and 4 genes.

1. Hydrolysis of L-alanyl-L-aspartate, EC 3.4.11.23
   L-alanyl-L-aspartate + Water <-> L-alanine + L-aspartate  (cytosol)
   Genes: (HMPREF9621_RS03965 or HMPREF9621_RS07910) or HMPREF9621_RS03775 or HMPREF9621_RS06570 or HMPREF9621_RS06570
   MetaNetX MNXR63966

2. Hydrolysis of L-alanyl-L-glutamine, EC 3.4.11.23
   L-alanyl-L-glutamine + Water <-> L-alanine + L-glutamine  (cytosol)
   Genes: (HMPREF9621_RS03965 or HMPREF9621_RS07910) or HMPREF9621_RS03775 or HMPREF9621_RS06570 or HMPREF9621_RS06570
   MetaNetX MNXR63967

3. Hydrolysis of L-alanyl-L-glutamate, EC 3.4.11.23
   L-alanyl-L-glutamate + Water <-> L-alanine + L-glutamate  (cytosol)
   Genes: (HMPREF9621_RS07910 or HMPREF9621_RS03965) or HMPREF9621_RS03775 or HMPREF9621_RS06570 or HMPREF9621_RS06570
   MetaNetX MNXR46338

4. Hydrolysis of L-alanylglycine, EC 3.4.11.23
   L-alanylglycine + Water <-> L-alanine + Glycine  (cytosol)
   Genes: (HMPREF9621_RS03965 or HMPREF9621_RS07910) or HMPREF9621_RS03775 or HMPREF9621_RS06570 or HMPREF9621_RS06570
   MetaNetX MNXR63968

5. Hydrolysis of L-alanyl-L-histidine, EC 3.4.11.23
   L-alanyl-L-histidine + Water <-> L-alanine + L-histidine  (cytosol)
   Genes: (HMPREF9621_RS03965 or HMPREF9621_RS07910) or HMPREF9621_RS03775 or HMPREF9621_RS06570 or HMPREF9621_RS06570
   MetaNetX MNXR63969

6. Hydrolysis of L-alanyl-L-leucine, EC 3.4.11.23
   L-alanyl-L-leucine + Water <-> L-alanine + L-leucine  (cytosol)
   Genes: (HMPREF9621_RS03965 or HMPREF9621_RS07910) or HMPREF9621_RS03775 or HMPREF9621_RS06570 or HMPREF9621_RS06570
   MetaNetX MNXR14387

7. Hydrolysis of L-alanyl-L-threonine, EC 3.4.11.23
   L-alanyl-L-threonine + Water <-> L-alanine + L-threonine  (cytosol)
   Genes: (HMPREF9621_RS03965 or HMPREF9621_RS07910) or HMPREF9621_RS03775 or HMPREF9621_RS06570 or HMPREF9621_RS06570
   MetaNetX MNXR80879

8. Hydrolysis of L-methionyl-L-alanine, EC 3.4.11.23
   Water + L-methionyl-L-alanine <-> L-alanine + L-methionine  (cytosol)
   Genes: (HMPREF9621_RS07910 or HMPREF9621_RS03965) or HMPREF9621_RS03775 or HMPREF9621_RS06570 or HMPREF9621_RS06570
   MetaNetX MNXR80876

9. Hydrolysis of Glycyl-L-methionine, EC 3.4.11.23
   Glycyl-L-methionine + Water <-> Glycine + L-methionine  (cytosol)
   Genes: (HMPREF9621_RS03965 or HMPREF9621_RS07910) or HMPREF9621_RS03775 or HMPREF9621_RS06570 or HMPREF9621_RS06570
   MetaNetX MNXR63965

10. Hydrolysis of Glycyl-L-asparagine, EC 3.4.11.23
   Glycyl-L-asparagine + Water <-> L-asparagine + Glycine  (cytosol)
   Genes: (HMPREF9621_RS03965 or HMPREF9621_RS07910) or HMPREF9621_RS03775 or HMPREF9621_RS06570 or HMPREF9621_RS06570
   MetaNetX MNXR63971

11. Hydrolysis of Glycyl-L-aspartate, EC 3.4.11.23
   Glycyl-L-aspartate + Water <-> L-aspartate + Glycine  (cytosol)
   Genes: (HMPREF9621_RS03965 or HMPREF9621_RS07910) or HMPREF9621_RS03775 or HMPREF9621_RS06570 or HMPREF9621_RS06570
   MetaNetX MNXR63975

12. Hydrolysis of Glycyl-L-glutamine, EC 3.4.11.23
   Glycyl-L-glutamine + Water <-> L-glutamine + Glycine  (cytosol)
   Genes: (HMPREF9621_RS07910 or HMPREF9621_RS03965) or HMPREF9621_RS03775 or HMPREF9621_RS06570 or HMPREF9621_RS06570
   MetaNetX MNXR63972

13. Hydrolysis of Glycyl-L-glutamate, EC 3.4.11.23
   Glycyl-L-glutamate + Water <-> L-glutamate + Glycine  (cytosol)
   Genes: (HMPREF9621_RS03965 or HMPREF9621_RS07910) or HMPREF9621_RS03775 or HMPREF9621_RS06570 or HMPREF9621_RS06570
   MetaNetX MNXR63973

14. Hydrolysis of Glycylleucine, EC 3.4.11.2
   Glycylleucine + Water <-> Glycine + L-leucine  (cytosol)
   Genes: (HMPREF9621_RS07910 or HMPREF9621_RS03965) or HMPREF9621_RS03775 or HMPREF9621_RS06570 or HMPREF9621_RS06570
   MetaNetX MNXR100349

15. Hydrolysis of Glycylphenylalanine, EC 3.4.11.2
   Glycylphenylalanine + Water <-> Glycine + L-phenylalanine  (cytosol)
   Genes: (HMPREF9621_RS07910 or HMPREF9621_RS03965) or HMPREF9621_RS03775 or HMPREF9621_RS06570 or HMPREF9621_RS06570
   MetaNetX MNXR100357

16. Hydrolysis of Prolylglycine, EC 3.4.13.18
   Glycylproline + Water <-> Glycine + L-proline  (cytosol)
   Genes: (HMPREF9621_RS03965 or HMPREF9621_RS07910) or HMPREF9621_RS03775 or HMPREF9621_RS06570 or HMPREF9621_RS06570
   MetaNetX MNXR100360

17. Hydrolysis of Glycyl-L-tyrosine, EC 3.4.11.23
   Glycyl-L-tyrosine + Water <-> Glycine + L-tyrosine  (cytosol)
   Genes: (HMPREF9621_RS07910 or HMPREF9621_RS03965) or HMPREF9621_RS03775 or HMPREF9621_RS06570 or HMPREF9621_RS06570
   MetaNetX MNXR29607

18. Gly-Cys aminopeptidase
   Gly-Cys + Water -> L-cysteine + Glycine  (cytosol)
   Genes: (HMPREF9621_RS07910 or HMPREF9621_RS03965) or HMPREF9621_RS03775 or HMPREF9621_RS06570 or HMPREF9621_RS06570
   MetaNetX MNXR29604

Genes: HMPREF9621_RS03965, HMPREF9621_RS07910, HMPREF9621_RS03775, HMPREF9621_RS06570

Subsystem: Peptide metabolism